One subsystem of AGORA2 Pediococcus acidilactici ERR2221293, a genome-scale metabolic model of Pediococcus acidilactici ERR2221293, version 2.01: 8 reactions and 11 genes.
Reactions are grouped by the subsystem they have in other AGORA2 strains.

1. D-Fructose 1-Phosphate D-Glyceraldehyde-3-Phosphate-Lyase, EC 4.1.2.13
   D-Fructose 1-phosphate ⇌ Dihydroxyacetone phosphate + D-Glyceraldehyde  (cytoplasm)
   Genes: ERR2221293.contigs.RAST.CDS.1324 or ERR2221293.contigs.RAST.CDS.226 or ERR2221293.contigs.RAST.CDS.472

2. L-fucose isomerase, EC 5.3.1.25
   L-fucose ⇌ L-fuculose  (cytoplasm)
   Genes: ERR2221293.contigs.RAST.CDS.1552

3. Phosphomannomutase, EC 5.4.2.8
   D-Mannose 1-phosphate ⇌ D-Mannose 6-phosphate  (cytoplasm)
   Genes: ERR2221293.contigs.RAST.CDS.600

4. Mannose-6-Phosphate Isomerase, EC 5.3.1.8
   D-Mannose 6-phosphate ⇌ D-Fructose 6-phosphate  (cytoplasm)
   Genes: ERR2221293.contigs.RAST.CDS.1309

5. D-Fructose-6-phosphate D-erythrose-4-phosphate-lyase, EC 4.1.2.22
   D-Fructose 6-phosphate + phosphate → Acetyl phosphate + D-Erythrose 4-phosphate + H2O  (cytoplasm)
   Genes: ERR2221293.contigs.RAST.CDS.696

6. rhamnulokinase, EC 2.7.1.5
   ATP + L-Rhamnulose → ADP + H+ + L-Rhamnulose 1-phosphate  (cytoplasm)
   Genes: ERR2221293.contigs.RAST.CDS.1553

7. xylose isomerase, EC 5.3.1.5
   D-glucose ⇌ D-Fructose  (cytoplasm)
   Genes: ERR2221293.contigs.RAST.CDS.217 or ERR2221293.contigs.RAST.CDS.974

8. Hexokinase (D-Fructose:ATP), EC 2.7.1.1, 2.7.1.4
   ATP + D-Fructose → ADP + D-Fructose 6-phosphate + H+  (cytoplasm)
   Genes: ERR2221293.contigs.RAST.CDS.692

Genes: ERR2221293.contigs.RAST.CDS.696, ERR2221293.contigs.RAST.CDS.1324, ERR2221293.contigs.RAST.CDS.226, ERR2221293.contigs.RAST.CDS.472, ERR2221293.contigs.RAST.CDS.1552, ERR2221293.contigs.RAST.CDS.692, ERR2221293.contigs.RAST.CDS.1309, ERR2221293.contigs.RAST.CDS.600, ERR2221293.contigs.RAST.CDS.1553, ERR2221293.contigs.RAST.CDS.217, ERR2221293.contigs.RAST.CDS.974

Subsystem: Fructose and mannose metabolism